Tpi1l2
Organism: Rattus norvegicus (translated from human by orthology)
Modification: phosphorylation
Evidence: text mining, prediction, high-throughput screens or automatic expansion of pathway diagrams; not curated as such by hand; the effect may be indirect

Proteins and sites reported downstream:
1. Stat3: Tyr705 [REACH; PMID 30374177]